Organism: Trichophyton soudanense CBS 452.61. Proteins placed by automatic annotation (unreviewed entries).

Other members. Genes: H105_07420 (A0A022XHN5)

Pathway: L-alanine degradation via transaminase pathway (amino-acid degradation) in Trichophyton soudanense CBS 452.61.
